AGORA2 Parabacteroides sp D13: Reactions with no subsystem
Organism: Parabacteroides sp D13
4 reactions.

reaction | equation | compartment | EC | gene rule | PMID
R-6-Hydroxywarfarin Glucuronate beta-glucuronidase  extracellular, periplasmatic | R-6-Hydroxywarfarin Glucuronate + H2O => R-6-Hydroxywarfarin + D-glucuronate + 2 H+ | periplasm | - | - | -
R-7-Hydroxy Warfarin Glucuronate beta-glucuronidase  extracellular, periplasmatic | R-7-Hydroxy Warfarin Glucuronate + H2O => R-7-Hydroxywarfarin + D-glucuronate + 2 H+ | periplasm | - | - | -
R-8-Hydroxywarfarin Glucuronate beta-glucuronidase  extracellular, periplasmatic | R-8-Hydroxywarfarin Glucuronate + H2O => R-8-Hydroxywarfarin + D-glucuronate + 2 H+ | periplasm | - | - | -
biomass525 | 0.0078094 acyl carrier protein + 0.092476 Peptidoglycan polymer (n subunits) + 0.50006 L-alanine + 0.0078094 S-Adenosyl-L-methionine + 0.28827 L-arginine + 0.23468 L-asparagine + 0.23468 L-aspartate + 40.1701 ATP + 0.0078094 calcium(2+) + 0.0078094 Chloride + 0.0078094 CoA + 0.0078094 Co2+ + 0.025039 core oligosaccharide lipid A + 0.12988 CTP + 0.0078094 Cu2+ + 0.08898 L-cysteine + 0.011747 dATP + 0.011747 dCTP + 0.011747 dGTP + DNA replication + 0.02504 dTDP-L-rhamnose + 0.011747 dTTP + 0.0078094 FAD + 0.0078094 Fe2+ + 0.0078094 Fe3+ + 0.25601 L-glutamine + 0.25601 L-glutamate + 0.5958 Glycine + 0.2091 GTP + 34.7965 H2O + 0.092623 L-histidine + 0.28255 L-isoleucine + 0.0078094 potassium + 0.02504 KDO(2)-lipid IV(A) with laurate + 0.43866 L-leucine + 0.33355 L-lysine + 0.14934 L-methionine + 0.0078094 magnesium + 0.0078094 Mn2+ + 0.0078094 NAD+ + 0.0078094 NADP+ + 0.18056 L-phenylalanine + 0.21543 L-proline + Protein biosynthesis + 0.0078094 Pyridoxal 5-phosphate + 0.0078094 Riboflavin + RNA transcription + 0.2097 L-serine + 0.0078094 sulfate + 0.24665 L-threonine + 0.055157 L-tryptophan + 0.13425 L-tyrosine + 0.092476 Undecaprenyl diphosphate + 0.14027 UTP + 0.4116 L-valine + 0.0078094 Zinc => 0.092476 Peptidoglycan polymer (n-1 subunits) + 40 ADP + 0.0078094 apoprotein + Produced biomass + 40 H+ + 39.9922 phosphate + 0.6024 Diphosphate | cytoplasm | - | - | -